Organism: Dendrosporobacter quercicolus. Proteins placed by automatic annotation (unreviewed entries).

Member: molybdopterin molybdotransferase (EC 2.10.1.1). Genes: SAMN04488502_1011000 (A0A1G9NGX6), SAMN04488502_11819 (A0A1H0AI47), SAMN04488502_11818 (A0A1H0AIT0)
  adenylyl-molybdopterin + molybdate = Mo-molybdopterin + AMP + H(+) [RHEA:35047]
Member: GTP 3',8-cyclase (EC 4.1.99.22). Genes: moaA (SAMN04488502_11821, A0A1H0AJ01)
  GTP + AH2 + S-adenosyl-L-methionine = (8S)-3',8-cyclo-7,8-dihydroguanosine 5'-triphosphate + 5'-deoxyadenosine + L-methionine + A + H(+) [RHEA:49576]
Member: cyclic pyranopterin monophosphate synthase (EC 4.6.1.17). Genes: moaC (SAMN04488502_11817, A0A1H0AH75)
  (8S)-3',8-cyclo-7,8-dihydroguanosine 5'-triphosphate = cyclic pyranopterin phosphate + diphosphate [RHEA:49580]
Other members. Genes: SAMN04488502_11816 (A0A1H0AH34)

Pathway: molybdopterin biosynthesis (cofactor biosynthesis) in Dendrosporobacter quercicolus.
